Organism: Prasinoderma coloniale
Source: MapMan bin assignment (PLAZA 5.0)

Genes assigned to this bin (1):
- PRCOL_00004121

MapMan bin: Solute transport > carrier-mediated transport > DMT superfamily > solute transporter (UmamiT)
Identifier: 24.2.1.5
Parent bin: Solute transport > carrier-mediated transport > DMT superfamily
